Organism: Asparagus officinalis
Source: MapMan bin assignment (PLAZA 5.0)

Genes assigned to this bin (1):
- evm.TU.AsparagusV1_10.1378.V1.1

MapMan bin: RNA processing > organelle machinery > RNA modification > C-to-U RNA editing > PPR-type RNA editing factor activities > RNA editing factor (ELI1)
Identifier: 16.11.3.3.4.47
Parent bin: RNA processing > organelle machinery > RNA modification > C-to-U RNA editing > PPR-type RNA editing factor activities
